Organism: Rattus norvegicus (translated from human by orthology)

Regulation collected from pathway and interaction resources:
Phosphorylation at Ser169 by Prkaca [PhosphoSite]
Phosphorylation at Ser171 by Prkaca [PhosphoSite]
Phosphorylation at Ser302 by Aurkb [HPRD, PhosphoSite, phosphoELM]
Phosphorylation at Thr304 by Prkaca [PhosphoSite]
Phosphorylation at Ser368 by Prkaca [PhosphoSite]

Target: Cavin1
Identifier: P85125
Protein name: Caveolae-associated protein 1